Subunit: CREM
Organism: Homo sapiens

Predicted complexes listed under this subunit:
CREM, TUFT1, CYTH4 [hu.MAP3]
CREM, TUFT1 [hu.MAP, hu.MAP2]
CREM, ZNF611, TUFT1 [hu.MAP3]
CREM, ZNF611, TUFT1, CYTH4 [hu.MAP3]